Organism: Homo sapiens
Evidence: text mining, prediction, high-throughput screens or automatic expansion of pathway diagrams; not curated as such by hand

Text-mined or predicted regulation:
Transcription factors without a cited paper, each regulates transcription of [this gene product]: CEBPA, CTCF, EGR1, ESR1, FOXA1, GATA3, HNF4A, STAT1 [PAZAR, DoRothEA confidence D]

Target: GPLD1
Identifier: P80108
Protein name: Phosphatidylinositol-glycan-specific phospholipase D